Protein lipoylation via endogenous pathway in Algoriphagus alkaliphilus

Class: Protein modification. Proteins placed by automatic annotation (unreviewed entries).

Sub-pathway: protein N(6)-(lipoyl)lysine from octanoyl-[acyl-carrier-protein]
Step 1 of 2: lipoyl(octanoyl) transferase (EC 2.3.1.181). Genes: lipB (SAMN03080617_03526, A0A1G5ZB63)
  octanoyl-[ACP] + L-lysyl-[protein] = N(6)-octanoyl-L-lysyl-[protein] + holo-[ACP] + H(+) [RHEA:17665]
Step 2 of 2: lipoyl synthase (EC 2.8.1.8). Genes: lipA (SAMN03080617_01920, A0A1G5XRP9)
  [[Fe-S] cluster scaffold protein carrying a second [4Fe-4S](2+) cluster] + N(6)-octanoyl-L-lysyl-[protein] + 2 oxidized [2Fe-2S]-[ferredoxin] + 2 S-adenosyl-L-methionine + 4 H(+) = [[Fe-S] cluster scaffold protein] + N(6)-[(R)-dihydrolipoyl]-L-lysyl-[protein] + 4 Fe(3+) + 2 hydrogen sulfide + 2 5'-deoxyadenosine + 2 L-methionine + 2 reduced [2Fe-2S]-[ferredoxin] [RHEA:16585]
